Organism: Phyllostachys edulis
Source: MapMan bin assignment (PLAZA 5.0)

Chalcone isomerase (4):
PH02Gene35876, PH02Gene36286, PH02Gene06088, PH02Gene38403

MapMan bin: Secondary metabolism > phenolics > flavonoid biosynthesis > flavanones
Identifier: 9.2.2.3
Parent bin: Secondary metabolism > phenolics > flavonoid biosynthesis
Child terms with annotated genes: Secondary metabolism > phenolics > flavonoid biosynthesis > flavanones > chalcone isomerase (4)
